Organism: Calamus simplicifolius
Source: MapMan bin assignment (PLAZA 5.0)

Genes assigned to this bin (4):
CALSI_Maker00034814, CALSI_Maker00048460, CALSI_Maker00040225, CALSI_Maker00041129

MapMan bin: Cell cycle organisation > mitosis and meiosis > metaphase to anaphase transition > Anaphase-Promoting Complex/Cyclosome (APC/C)-dependent ubiquitination > activator protein (FZR)
Identifier: 13.3.3.1.3
Parent bin: Cell cycle organisation > mitosis and meiosis > metaphase to anaphase transition > Anaphase-Promoting Complex/Cyclosome (APC/C)-dependent ubiquitination
